Organism: Setaria viridis
Source: MapMan bin assignment (PLAZA 5.0)

Genes assigned to this bin (1):
- LOC117841479 (probable starch synthase 4, chloroplastic/amyloplastic)

MapMan bin: Carbohydrate metabolism > starch metabolism > biosynthesis > starch synthase activities > starch synthase (SS5)
Identifier: 3.2.2.4.5
Parent bin: Carbohydrate metabolism > starch metabolism > biosynthesis > starch synthase activities
